Organism: Medicago truncatula
Source: MapMan bin assignment (PLAZA 5.0)

Genes assigned to this bin (1):
- Medtr6g478160

MapMan bin: Protein biosynthesis > translation initiation > Pre-Initiation Complex (PIC) module > eIF3 mRNA-to-PIC binding complex > component eIF3j
Identifier: 17.4.1.3.10
Parent bin: Protein biosynthesis > translation initiation > Pre-Initiation Complex (PIC) module > eIF3 mRNA-to-PIC binding complex
